A KEGG organism pathway
Organism: Brevundimonas naejangsanensis (Prokaryotes > Bacteria > Alphaproteobacteria > Brevundimonas)
The steps and any description are KEGG's general ones. This genome's genes are matched to them by orthology.

Reaction sequence 1
Step 1: Pyruvate + Thiamin diphosphate => 2-(alpha-Hydroxyethyl)thiamine diphosphate. Pyruvate + Thiamin diphosphate <=> 2-(alpha-Hydroxyethyl)thiamine diphosphate + CO2 (R00014, EC 1.2.4.1). Catalysed by pyruvate dehydrogenase E1 component subunit alpha: DA69_05800; pyruvate dehydrogenase E1 component subunit beta: DA69_05795.
Step 2: 2-(alpha-Hydroxyethyl)thiamine diphosphate + Enzyme N6-(lipoyl)lysine <=> [Dihydrolipoyllysine-residue acetyltransferase] S-acetyldihydrolipoyllysine + Thiamin diphosphate (R03270, EC 1.2.4.1). Catalysed by pyruvate dehydrogenase E1 component subunit alpha: DA69_05800; pyruvate dehydrogenase E1 component subunit beta: DA69_05795.
Step 3: [Dihydrolipoyllysine-residue acetyltransferase] S-acetyldihydrolipoyllysine => Acetyl-CoA + Enzyme N6-(dihydrolipoyl)lysine. Acetyl-CoA + Enzyme N6-(dihydrolipoyl)lysine <=> CoA + [Dihydrolipoyllysine-residue acetyltransferase] S-acetyldihydrolipoyllysine (R02569, EC 2.3.1.12). Catalysed by pyruvate dehydrogenase E2 component (dihydrolipoyllysine-residue acetyltransferase): DA69_05785.
- Alternative to steps 1-3: Pyruvate => Acetyl-CoA. Pyruvate + CoA + NAD+ <=> Acetyl-CoA + CO2 + NADH + H+ (R00209, EC 1.2.1.104). Catalysed by pyruvate dehydrogenase E1 component subunit alpha: DA69_05800; pyruvate dehydrogenase E1 component subunit beta: DA69_05795; dihydrolipoyl dehydrogenase: DA69_11100, DA69_13680, DA69_05775; pyruvate dehydrogenase E2 component (dihydrolipoyllysine-residue acetyltransferase): DA69_05785.
Step 4: Enzyme N6-(dihydrolipoyl)lysine <=> Enzyme N6-(lipoyl)lysine. Enzyme N6-(dihydrolipoyl)lysine + NAD+ <=> Enzyme N6-(lipoyl)lysine + NADH + H+ (R07618, EC 1.8.1.4). Catalysed by dihydrolipoyl dehydrogenase: DA69_11100, DA69_13680, DA69_05775.

Reaction sequence 2
Step 1: Octanoyl-[acp] => [Lipoyl-carrier protein E2]-N6-octanoyl-L-lysine. Octanoyl-[acp] + Lipoyl-carrier protein E2 <=> [Lipoyl-carrier protein E2]-N6-octanoyl-L-lysine + Acyl-carrier protein (R12427, EC 2.3.1.181). Catalysed by lipoyl(octanoyl) transferase: DA69_07915.
Step 2: [Lipoyl-carrier protein E2]-N6-octanoyl-L-lysine => Enzyme N6-(dihydrolipoyl)lysine. [Lipoyl-carrier protein E2]-N6-octanoyl-L-lysine + [Fe-S] cluster scaffold protein carrying a [4Fe-4S]2+ cluster + 2 S-Adenosyl-L-methionine + 2 Reduced [2Fe-2S] ferredoxin + 8 H+ <=> Enzyme N6-(dihydrolipoyl)lysine + [Fe-S] cluster scaffold protein + 2 Hydrogen sulfide + 4 Fe2+ + 2 L-Methionine + 2 5'-Deoxyadenosine + 2 Oxidized [2Fe-2S] ferredoxin (R12423, EC 2.8.1.8). Catalysed by lipoyl synthase: DA69_05835.
Step 3: From the substrate of step 1: Octanoyl-[acp] => [Glycine cleavage system H]-N6-octanoyl-L-lysine. Octanoyl-[acp] + Glycine cleavage system H <=> [Glycine cleavage system H]-N6-octanoyl-L-lysine + Acyl-carrier protein (R12428, EC 2.3.1.181). Catalysed by lipoyl(octanoyl) transferase: DA69_07915.
Step 4: [Glycine cleavage system H]-N6-octanoyl-L-lysine => Dihydrolipoylprotein. [Glycine cleavage system H]-N6-octanoyl-L-lysine + [Fe-S] cluster scaffold protein carrying a [4Fe-4S]2+ cluster + 2 S-Adenosyl-L-methionine + 2 Reduced [2Fe-2S] ferredoxin + 8 H+ <=> Dihydrolipoylprotein + [Fe-S] cluster scaffold protein + 2 Hydrogen sulfide + 4 Fe2+ + 2 L-Methionine + 2 5'-Deoxyadenosine + 2 Oxidized [2Fe-2S] ferredoxin (R12424, EC 2.8.1.8). Catalysed by lipoyl synthase: DA69_05835.

Reaction sequence 3
Step 1: Glycine + Lipoylprotein <=> [Protein]-S8-aminomethyldihydrolipoyllysine + CO2 (R03425, EC 1.4.4.2). Catalysed by glycine cleavage system P protein (glycine dehydrogenase) subunit 1: DA69_08920; glycine cleavage system P protein (glycine dehydrogenase) subunit 2: DA69_08925.
Step 2: [Protein]-S8-aminomethyldihydrolipoyllysine + Tetrahydrofolate <=> Dihydrolipoylprotein + 5,10-Methylenetetrahydrofolate + Ammonia (R04125, EC 2.1.2.10). Catalysed by glycine cleavage system T protein (aminomethyltransferase): DA69_08910.
Step 3: Dihydrolipoylprotein <=> Lipoylprotein. Dihydrolipoylprotein + NAD+ <=> Lipoylprotein + NADH + H+ (R03815, EC 1.8.1.4). Catalysed by dihydrolipoyl dehydrogenase: DA69_11100, DA69_13680, DA69_05775.
Step 4: From the substrate of step 2: Glycine + Tetrahydrofolate => Ammonia + 5,10-Methylenetetrahydrofolate. Glycine + Tetrahydrofolate + NAD+ <=> 5,10-Methylenetetrahydrofolate + Ammonia + CO2 + NADH + H+ (R01221, EC 1.4.1.27). Catalysed by glycine cleavage system P protein (glycine dehydrogenase) subunit 1: DA69_08920; glycine cleavage system P protein (glycine dehydrogenase) subunit 2: DA69_08925; dihydrolipoyl dehydrogenase: DA69_11100, DA69_13680, DA69_05775; glycine cleavage system T protein (aminomethyltransferase): DA69_08910; glycine cleavage system H protein: DA69_08915.

Further reactions
- Links Enzyme N6-(dihydrolipoyl)lysine + 2-Methylpropanoyl-CoA and [Dihydrolipoyllysine-residue (2-methylpropanoyl)transferase] S-(2-methylpropanoyl)dihydrolipoyllysine. 2-Methylpropanoyl-CoA + Enzyme N6-(dihydrolipoyl)lysine <=> CoA + [Dihydrolipoyllysine-residue (2-methylpropanoyl)transferase] S-(2-methylpropanoyl)dihydrolipoyllysine (R02662, EC 2.3.1.168). Catalysed by 2-oxoisovalerate dehydrogenase E2 component (dihydrolipoyl transacylase): DA69_13675.
- Links Enzyme N6-(dihydrolipoyl)lysine + (S)-2-Methylbutanoyl-CoA and [Dihydrolipoyllysine-residue (2-methylpropanoyl)transferase] S-(2-methylbutanoyl)dihydrolipoyllysine. (S)-2-Methylbutanoyl-CoA + Enzyme N6-(dihydrolipoyl)lysine <=> CoA + [Dihydrolipoyllysine-residue (2-methylpropanoyl)transferase] S-(2-methylbutanoyl)dihydrolipoyllysine (R03174, EC 2.3.1.168). Catalysed by 2-oxoisovalerate dehydrogenase E2 component (dihydrolipoyl transacylase): DA69_13675.
- Links Enzyme N6-(dihydrolipoyl)lysine + 3-Methylbutanoyl-CoA and [Dihydrolipoyllysine-residue (2-methylpropanoyl)transferase] S-(3-methylbutanoyl)dihydrolipoyllysine. 3-Methylbutanoyl-CoA + Enzyme N6-(dihydrolipoyl)lysine <=> CoA + [Dihydrolipoyllysine-residue (2-methylpropanoyl)transferase] S-(3-methylbutanoyl)dihydrolipoyllysine (R04097, EC 2.3.1.168). Catalysed by 2-oxoisovalerate dehydrogenase E2 component (dihydrolipoyl transacylase): DA69_13675.
- 2-Oxoglutarate + Thiamin diphosphate => 3-Carboxy-1-hydroxypropyl-ThPP. 2-Oxoglutarate + Thiamin diphosphate <=> 3-Carboxy-1-hydroxypropyl-ThPP + CO2 (R00621, EC 1.2.4.2). Catalysed by 2-oxoglutarate dehydrogenase E1 component: DA69_12930.
- 3-Carboxy-1-hydroxypropyl-ThPP + Enzyme N6-(lipoyl)lysine <=> [Dihydrolipoyllysine-residue succinyltransferase] S-succinyldihydrolipoyllysine + Thiamin diphosphate (R03316, EC 1.2.4.2). Catalysed by 2-oxoglutarate dehydrogenase E1 component: DA69_12930.
- Links Thiamin diphosphate + 3-Methyl-2-oxobutanoic acid and 2-Methyl-1-hydroxypropyl-ThPP. 3-Methyl-2-oxobutanoic acid + Thiamin diphosphate <=> 2-Methyl-1-hydroxypropyl-ThPP + CO2 (R07599, EC 1.2.4.4). Catalysed by 2-oxoisovalerate dehydrogenase E1 component subunit alpha: DA69_13665; 2-oxoisovalerate dehydrogenase E1 component subunit beta: DA69_13670.
- Links 2-Methyl-1-hydroxypropyl-ThPP + Enzyme N6-(lipoyl)lysine and Thiamin diphosphate + [Dihydrolipoyllysine-residue (2-methylpropanoyl)transferase] S-(2-methylpropanoyl)dihydrolipoyllysine. 2-Methyl-1-hydroxypropyl-ThPP + Enzyme N6-(lipoyl)lysine <=> [Dihydrolipoyllysine-residue (2-methylpropanoyl)transferase] S-(2-methylpropanoyl)dihydrolipoyllysine + Thiamin diphosphate (R07600, EC 1.2.4.4). Catalysed by 2-oxoisovalerate dehydrogenase E1 component subunit alpha: DA69_13665; 2-oxoisovalerate dehydrogenase E1 component subunit beta: DA69_13670.
- Links Thiamin diphosphate + 4-Methyl-2-oxopentanoate and 3-Methyl-1-hydroxybutyl-ThPP. 4-Methyl-2-oxopentanoate + Thiamin diphosphate <=> 3-Methyl-1-hydroxybutyl-ThPP + CO2 (R07601, EC 1.2.4.4). Catalysed by 2-oxoisovalerate dehydrogenase E1 component subunit alpha: DA69_13665; 2-oxoisovalerate dehydrogenase E1 component subunit beta: DA69_13670.
- Links 3-Methyl-1-hydroxybutyl-ThPP + Enzyme N6-(lipoyl)lysine and Thiamin diphosphate + [Dihydrolipoyllysine-residue (2-methylpropanoyl)transferase] S-(3-methylbutanoyl)dihydrolipoyllysine. 3-Methyl-1-hydroxybutyl-ThPP + Enzyme N6-(lipoyl)lysine <=> [Dihydrolipoyllysine-residue (2-methylpropanoyl)transferase] S-(3-methylbutanoyl)dihydrolipoyllysine + Thiamin diphosphate (R07602, EC 1.2.4.4). Catalysed by 2-oxoisovalerate dehydrogenase E1 component subunit alpha: DA69_13665; 2-oxoisovalerate dehydrogenase E1 component subunit beta: DA69_13670.
- Links Thiamin diphosphate + (S)-3-Methyl-2-oxopentanoic acid and 2-Methyl-1-hydroxybutyl-ThPP. (S)-3-Methyl-2-oxopentanoic acid + Thiamin diphosphate <=> 2-Methyl-1-hydroxybutyl-ThPP + CO2 (R07603, EC 1.2.4.4). Catalysed by 2-oxoisovalerate dehydrogenase E1 component subunit alpha: DA69_13665; 2-oxoisovalerate dehydrogenase E1 component subunit beta: DA69_13670.
- Links 2-Methyl-1-hydroxybutyl-ThPP + Enzyme N6-(lipoyl)lysine and Thiamin diphosphate + [Dihydrolipoyllysine-residue (2-methylpropanoyl)transferase] S-(2-methylbutanoyl)dihydrolipoyllysine. 2-Methyl-1-hydroxybutyl-ThPP + Enzyme N6-(lipoyl)lysine <=> [Dihydrolipoyllysine-residue (2-methylpropanoyl)transferase] S-(2-methylbutanoyl)dihydrolipoyllysine + Thiamin diphosphate (R07604, EC 1.2.4.4). Catalysed by 2-oxoisovalerate dehydrogenase E1 component subunit alpha: DA69_13665; 2-oxoisovalerate dehydrogenase E1 component subunit beta: DA69_13670.
- [Dihydrolipoyllysine-residue succinyltransferase] S-glutaryldihydrolipoyllysine => Enzyme N6-(dihydrolipoyl)lysine + Glutaryl-CoA. Glutaryl-CoA + Enzyme N6-(dihydrolipoyl)lysine <=> CoA + [Dihydrolipoyllysine-residue succinyltransferase] S-glutaryldihydrolipoyllysine (R02571, EC 2.3.1.61). Catalysed by 2-oxoglutarate dehydrogenase E2 component (dihydrolipoamide succinyltransferase): DA69_12935.
- [Dihydrolipoyllysine-residue succinyltransferase] S-succinyldihydrolipoyllysine => Succinyl-CoA + Enzyme N6-(dihydrolipoyl)lysine. Succinyl-CoA + Enzyme N6-(dihydrolipoyl)lysine <=> CoA + [Dihydrolipoyllysine-residue succinyltransferase] S-succinyldihydrolipoyllysine (R02570, EC 2.3.1.61). Catalysed by 2-oxoglutarate dehydrogenase E2 component (dihydrolipoamide succinyltransferase): DA69_12935.

This pathway is Lipoic acid metabolism - Brevundimonas naejangsanensis.
KEGG pathway bne00785
Class: Metabolism > Metabolism of cofactors and vitamins

Modules complete in this genome
- Glycine cleavage system (M00621)
- Pyruvate oxidation, pyruvate => acetyl-CoA (M00307)
- Lipoic acid biosynthesis, plants and bacteria, octanoyl-ACP => dihydrolipoyl-E2/H (M00881)
